CDP-diacylglycerol biosynthesis in Lachnobacterium bovis

Class: Phospholipid metabolism. Proteins placed by automatic annotation (unreviewed entries).

Sub-pathway: CDP-diacylglycerol from sn-glycerol 3-phosphate
Step 3 of 3: phosphatidate cytidylyltransferase (EC 2.7.7.41). Genes: SAMN02910429_00562 (A0A1H9QK84)
  a 1,2-diacyl-sn-glycero-3-phosphate + CTP + H(+) = a CDP-1,2-diacyl-sn-glycerol + diphosphate [RHEA:16229]
